Transferases: transferring nitrogenous groups (EC 2.6) in the metabolic network rhea_STAAN of Staphylococcus aureus (strain N315)

- ornithine aminotransferase: L-glutamate 5-semialdehyde + an L-alpha-amino acid <=> a 2-oxocarboxylate + L-ornithine [generic compartment 1]. Genes: SA0179 or SA0818. EC 2.6.1.13
- glutamine--fructose-6-phosphate transaminase (isomerizing): beta-D-fructose 6-phosphate + L-glutamine <=> alpha-D-glucosamine 6-phosphate + L-glutamate [generic compartment 1]. Genes: SA1959. EC 2.6.1.16
- branched-chain-amino-acid transaminase: (S)-3-methyl-2-oxopentanoate + L-glutamate <=> L-isoleucine + 2-oxoglutarate [generic compartment 1]. Genes: SA0512. EC 2.6.1.42
- branched-chain-amino-acid transaminase: L-leucine + 2-oxoglutarate <=> 4-methyl-2-oxopentanoate + L-glutamate [generic compartment 1]. Genes: SA0512. EC 2.6.1.42
- D-amino-acid transaminase: D-alanine + 2-oxoglutarate <=> pyruvate + D-glutamate [generic compartment 1]. Genes: SA1571. EC 2.6.1.21
- histidinol-phosphate transaminase: 2-oxoglutarate + L-histidinol phosphate <=> 3-(imidazol-4-yl)-2-oxopropyl phosphate + L-glutamate [generic compartment 1]. Genes: SA0679. EC 2.6.1.9
- branched-chain-amino-acid transaminase: L-valine + 2-oxoglutarate <=> 3-methyl-2-oxobutanoate + L-glutamate [generic compartment 1]. Genes: SA0512. EC 2.6.1.42
